IMP biosynthesis via de novo pathway in Sphingobacterium olei

Class: Purine metabolism. Proteins placed by automatic annotation (unreviewed entries).

Sub-pathway: IMP from 5-formamido-1-(5-phospho-D-ribosyl)imidazole-4-carboxamide
Step 1 of 1: IMP cyclohydrolase (EC 3.5.4.10); phosphoribosylaminoimidazolecarboxamide formyltransferase (EC 2.1.2.3). Genes: purH (FAZ15_21570, A0A4U0N9L9)
  IMP + H2O = 5-formamido-1-(5-phospho-D-ribosyl)imidazole-4-carboxamide [RHEA:18445]
  (6R)-10-formyltetrahydrofolate + 5-amino-1-(5-phospho-beta-D-ribosyl)imidazole-4-carboxamide = 5-formamido-1-(5-phospho-D-ribosyl)imidazole-4-carboxamide + (6S)-5,6,7,8-tetrahydrofolate [RHEA:22192]

Sub-pathway: N(1)-(5-phospho-D-ribosyl)glycinamide from 5-phospho-alpha-D-ribose 1-diphosphate
Step 2 of 2: phosphoribosylamine--glycine ligase (EC 6.3.4.13). Genes: purD (FAZ15_06715, A0A4U0PH94)
  5-phospho-beta-D-ribosylamine + glycine + ATP = N(1)-(5-phospho-beta-D-ribosyl)glycinamide + ADP + phosphate + H(+) [RHEA:17453]

Sub-pathway: N(2)-formyl-N(1)-(5-phospho-D-ribosyl)glycinamide from N(1)-(5-phospho-D-ribosyl)glycinamide (10-formyl THF route)
Step 1 of 1: phosphoribosylglycinamide formyltransferase 1 (EC 2.1.2.2). Genes: purN (FAZ15_21575, A0A4U0NAV0)
  N(1)-(5-phospho-beta-D-ribosyl)glycinamide + (6R)-10-formyltetrahydrofolate = N(2)-formyl-N(1)-(5-phospho-beta-D-ribosyl)glycinamide + (6S)-5,6,7,8-tetrahydrofolate + H(+) [RHEA:15053]

Sub-pathway: 5-amino-1-(5-phospho-D-ribosyl)imidazole from N(2)-formyl-N(1)-(5-phospho-D-ribosyl)glycinamide
Step 1 of 2: phosphoribosylformylglycinamidine synthase (EC 6.3.5.3). Genes: purL (FAZ15_00460, A0A4V5MN79)
  N(2)-formyl-N(1)-(5-phospho-beta-D-ribosyl)glycinamide + L-glutamine + ATP + H2O = 2-formamido-N(1)-(5-O-phospho-beta-D-ribosyl)acetamidine + L-glutamate + ADP + phosphate + H(+) [RHEA:17129]
Step 2 of 2: phosphoribosylformylglycinamidine cyclo-ligase (EC 6.3.3.1). Genes: FAZ15_15560 (A0A4U0NKI7)
  2-formamido-N(1)-(5-O-phospho-beta-D-ribosyl)acetamidine + ATP = 5-amino-1-(5-phospho-beta-D-ribosyl)imidazole + ADP + phosphate + H(+) [RHEA:23032]

Sub-pathway: 5-amino-1-(5-phospho-D-ribosyl)imidazole-4-carboxylate from 5-amino-1-(5-phospho-D-ribosyl)imidazole (N5-CAIR route)
Step 1 of 2: 5-(carboxyamino)imidazole ribonucleotide synthase (EC 6.3.4.18). Genes: purK (FAZ15_08565, A0A4U0P3Q0)
  5-amino-1-(5-phospho-beta-D-ribosyl)imidazole + hydrogencarbonate + ATP = 5-carboxyamino-1-(5-phospho-D-ribosyl)imidazole + ADP + phosphate + 2 H(+) [RHEA:19317]
Step 2 of 2: 5-(carboxyamino)imidazole ribonucleotide mutase (EC 5.4.99.18). Genes: purE (FAZ15_08570, A0A4U0P239)
  5-carboxyamino-1-(5-phospho-D-ribosyl)imidazole + H(+) = 5-amino-1-(5-phospho-D-ribosyl)imidazole-4-carboxylate [RHEA:13193]

Sub-pathway: 5-amino-1-(5-phospho-D-ribosyl)imidazole-4-carboxamide from 5-amino-1-(5-phospho-D-ribosyl)imidazole-4-carboxylate
Step 1 of 2: phosphoribosylaminoimidazolesuccinocarboxamide synthase (EC 6.3.2.6). Genes: purC (FAZ15_11445, A0A4U0P256)
  5-amino-1-(5-phospho-D-ribosyl)imidazole-4-carboxylate + L-aspartate + ATP = (2S)-2-[5-amino-1-(5-phospho-beta-D-ribosyl)imidazole-4-carboxamido]succinate + ADP + phosphate + 2 H(+) [RHEA:22628]
Step 2 of 2: adenylosuccinate lyase (EC 4.3.2.2). Genes: purB (FAZ15_15265, A0A4U0NKE4)
  (2S)-2-[5-amino-1-(5-phospho-beta-D-ribosyl)imidazole-4-carboxamido]succinate = 5-amino-1-(5-phospho-beta-D-ribosyl)imidazole-4-carboxamide + fumarate [RHEA:23920]
  N(6)-(1,2-dicarboxyethyl)-AMP = fumarate + AMP [RHEA:16853]

Sub-pathway: formate from 10-formyl-5,6,7,8-tetrahydrofolate
Step 1 of 1: formyltetrahydrofolate deformylase (EC 3.5.1.10). Genes: purU (FAZ15_09050, A0A4U0P3Y2)
  (6R)-10-formyltetrahydrofolate + H2O = (6S)-5,6,7,8-tetrahydrofolate + formate + H(+) [RHEA:19833]
